Organism: Burkholderia gladioli BSR3. Proteins placed by automatic annotation (unreviewed entries).

Sub-pathway: pyridoxine 5'-phosphate from D-erythrose 4-phosphate
Step 3 of 5: phosphoserine transaminase (EC 2.6.1.52). Genes: serC (bgla_1p0770, F2LRI8)
  O-phospho-L-serine + 2-oxoglutarate = 3-phosphooxypyruvate + L-glutamate [RHEA:14329]
  4-(phosphooxy)-L-threonine + 2-oxoglutarate = (R)-3-hydroxy-2-oxo-4-phosphooxybutanoate + L-glutamate [RHEA:16573]
Step 3 of 5: phosphoserine transaminase (EC 2.6.1.52). Genes: serC (bgla_1g09590, F2LC17)
  4-(phosphooxy)-L-threonine + 2-oxoglutarate = (R)-3-hydroxy-2-oxo-4-phosphooxybutanoate + L-glutamate [RHEA:16573]
  O-phospho-L-serine + 2-oxoglutarate = 3-phosphooxypyruvate + L-glutamate [RHEA:14329]
Step 4 of 5: 4-hydroxythreonine-4-phosphate dehydrogenase (EC 1.1.1.262). Genes: pdxA (bgla_1g34170, F2LBT7)
  4-(phosphooxy)-L-threonine + NAD(+) = 3-amino-2-oxopropyl phosphate + CO2 + NADH [RHEA:32275]
Step 5 of 5: pyridoxine 5'-phosphate synthase (EC 2.6.99.2). Genes: pdxJ (bgla_1g10550, F2L9H5)
  3-amino-2-oxopropyl phosphate + 1-deoxy-D-xylulose 5-phosphate = pyridoxine 5'-phosphate + phosphate + 2 H2O + H(+) [RHEA:15265]

Pathway: pyridoxine 5'-phosphate biosynthesis (cofactor biosynthesis) in Burkholderia gladioli BSR3.
